Flp/Tad pili in Denitrovibrio acetiphilus DSM 12809

Genome GCF_000025725.1 (Deferribacterota); 1 of 12 orthologous groups present.

- TadD, Flp/Tad pilus assembly pilotin TadD, contains TPR repeats (COG5010): DACET_RS11235 (WP_169304231.1, 314 aa), DACET_RS12125 (WP_013011673.1, 240 aa)
Not found in this genome: CpaA (COG4960), CpaB (COG3745), CpaC (COG4964), CpaE (COG4963), CpaF (COG4962), Flp (COG3847), RcpB (COG6008), TadB (COG4965), TadC (COG2064), TadE (COG4961), TadF (COG6007)
